Organism: Zea mays

Receptors in cell-cell communication lists:
A0A317YC08: listed by PlantPhoneDB; from orthologs
B6TM12: listed by PlantPhoneDB; from orthologs

Ligand: B6T391